A KEGG organism pathway
Organism: Mycobacterium avium 104 (Prokaryotes > Bacteria > Actinomycetota > Mycobacterium)
Projected from a reference pathway through KEGG orthologs, so not all of it need apply to this organism.

[Reaction sequence 1]
1. Acetyl-CoA + Oxaloacetate <=> Citrate. Citrate + CoA <=> Acetyl-CoA + H2O + Oxaloacetate (R00351, EC 2.3.3.1, 2.3.3.5). Catalysed by citrate synthase: MAV_1016; 2-methylcitrate synthase: MAV_0344.
2. Citrate <=> cis-Aconitate. Citrate <=> cis-Aconitate + H2O (R01325, EC 4.2.1.3). Catalysed by aconitate hydratase A / 2-methylisocitrate dehydratase: acnA (MAV_3303).
3. cis-Aconitate <=> Isocitrate. Isocitrate <=> cis-Aconitate + H2O (R01900, EC 4.2.1.3). Catalysed by aconitate hydratase A / 2-methylisocitrate dehydratase: acnA.
4. Isocitrate => Glyoxylate. Isocitrate <=> Succinate + Glyoxylate (R00479, EC 4.1.3.1). Catalysed by isocitrate/methylisocitrate lyase: aceA (MAV_2781), aceA (MAV_4682).
5. Acetyl-CoA + Glyoxylate <=> (S)-Malate. (S)-Malate + CoA <=> Acetyl-CoA + H2O + Glyoxylate (R00472, EC 2.3.3.9). Catalysed by malate synthase: glcB (MAV_2880).
6. (S)-Malate <=> Oxaloacetate. (S)-Malate + NAD+ <=> Oxaloacetate + NADH + H+ (R00342, EC 1.1.1.37). Catalysed by malate dehydrogenase: MAV_1380.

[Reaction sequence 2]
1. Propanoyl-CoA => (S)-Methylmalonyl-CoA. ATP + Propanoyl-CoA + HCO3- <=> ADP + Orthophosphate + (S)-Methylmalonyl-CoA (R01859, EC 6.4.1.3). Catalysed by acetyl-CoA/propionyl-CoA/long-chain acyl-CoA carboxylase, biotin carboxylase, biotin carboxyl carrier protein: MAV_4255; acetyl-CoA/propionyl-CoA carboxylase carboxyl transferase subunit: MAV_2190; propionyl-CoA/long-chain acyl-CoA carboxylase carboxyl transferase subunit: MAV_4250; acyl-CoA carboxylase epsilon subunit: MAV_4251.
2. (S)-Methylmalonyl-CoA => (R)-Methylmalonyl-CoA. (R)-Methylmalonyl-CoA <=> (S)-Methylmalonyl-CoA (R02765, EC 5.1.99.1). Catalysed by methylmalonyl-CoA/ethylmalonyl-CoA epimerase: mce (MAV_1543).
3. (R)-Methylmalonyl-CoA <=> Succinyl-CoA (R00833, EC 5.4.99.2). Catalysed by methylmalonyl-CoA mutase: MAV_3277, mutA (MAV_3278); methylmalonyl-CoA mutase, N-terminal domain: MAV_0856; methylmalonyl-CoA mutase, C-terminal domain: MAV_0857.

[Further reactions]
  Acetyl-CoA => Acetoacetyl-CoA. 2 Acetyl-CoA <=> CoA + Acetoacetyl-CoA (R00238, EC 2.3.1.16, 2.3.1.9). Catalysed by acetyl-CoA C-acetyltransferase: MAV_0636, MAV_0980, MAV_1076, MAV_1198, MAV_1544, MAV_1573, MAV_1596, MAV_1817, MAV_1842, MAV_1863, MAV_2127, MAV_2557, MAV_2584, MAV_2702, MAV_2851, MAV_4915, MAV_5079, MAV_5081.
  (2S)-Ethylmalonyl-CoA <=> (2R)-Ethylmalonyl-CoA (R09979, EC 5.1.99.1). Catalysed by methylmalonyl-CoA/ethylmalonyl-CoA epimerase: mce.
  2-Phosphoglycolate => Glycolate. 2-Phosphoglycolate + H2O <=> Glycolate + Orthophosphate (R01334, EC 3.1.3.18). Catalysed by phosphoglycolate phosphatase: MAV_2207.
  Glycolate + Oxygen <=> Glyoxylate + Hydrogen peroxide (R00475, EC 1.1.3.15). Catalysed by glycolate dehydrogenase FAD-linked subunit: MAV_1405.
  Hydrogen peroxide => Oxygen. 2 Hydrogen peroxide <=> Oxygen + 2 H2O (R00009, EC 1.11.1.6). Catalysed by catalase: MAV_3520, katE (MAV_4069), katA (MAV_4926), katA (MAV_4927).
  Glycine => L-Serine. 5,10-Methylenetetrahydrofolate + Glycine + H2O <=> Tetrahydrofolate + L-Serine (R00945, EC 2.1.2.1). Catalysed by glycine hydroxymethyltransferase: glyA (MAV_1215).
  Glycine => Ammonia. Glycine + Tetrahydrofolate + NAD+ <=> 5,10-Methylenetetrahydrofolate + Ammonia + CO2 + NADH + H+ (R01221, EC 1.4.1.27). Catalysed by glycine cleavage system P protein (glycine dehydrogenase): gcvP (MAV_2884); dihydrolipoyl dehydrogenase: lpdA (MAV_4687); glycine cleavage system T protein (aminomethyltransferase): gcvT (MAV_2280); glycine cleavage system H protein: gcvH (MAV_2889).
  Formate <=> CO2. Formate + NAD+ <=> H+ + CO2 + NADH (R00519, EC 1.17.1.9). Catalysed by formate dehydrogenase: MAV_4930; formate dehydrogenase major subunit: MAV_0421, MAV_0422; formate dehydrogenase iron-sulfur subunit: MAV_0423.
  Glycolate => Glyoxylate. Glycolate + Acceptor <=> Glyoxylate + Reduced acceptor (R00476, EC 1.1.99.14). Catalysed by glycolate dehydrogenase FAD-linked subunit: MAV_1405.
  L-Glutamate => L-Glutamine. ATP + L-Glutamate + Ammonia <=> ADP + Orthophosphate + L-Glutamine (R00253, EC 6.3.1.2). Catalysed by glutamine synthetase: glnA (MAV_2244), glnA (MAV_2267), glnA (MAV_2829), glnA (MAV_3718).
  D-Glycerate => 2-Phospho-D-glycerate. D-Glycerate + ATP <=> 2-Phospho-D-glycerate + ADP (R08572, EC 2.7.1.165). Catalysed by glycerate 2-kinase: MAV_2286.
  Acetate => Acetyl-CoA. ATP + Acetate + CoA <=> AMP + Diphosphate + Acetyl-CoA (R00235, EC 6.2.1.1). Catalysed by acetyl-CoA synthetase: acsA (MAV_0462).

[Compounds on the reference map, across all species]
Oxygen; CO2; Ammonia; Pyruvate; Acetyl-CoA; L-Glutamate; 2-Oxoglutarate; Hydrogen peroxide; Acetate; Oxaloacetate; Glycine; Succinate; Glyoxylate; L-Aspartate; Formate; L-Glutamine; L-Serine; Succinyl-CoA; Propanoyl-CoA; Glycerone phosphate; Butanoyl-CoA; (S)-Malate; Citrate; Glycolate; Hydroxypyruvate; 3-Phospho-D-glycerate; Oxalate; D-Glycerate; Glycolaldehyde; Isocitrate; Oxalyl-CoA; Acetoacetyl-CoA; cis-Aconitate; meso-Tartaric acid; 2-Phospho-D-glycerate; (S)-Methylmalonyl-CoA; Formyl-CoA; Crotonoyl-CoA; Pentanoyl-CoA; (R,R)-Tartaric acid; Dihydroxyfumarate; 2-Phosphoglycolate; 4-Hydroxy-2-oxoglutarate; 2-Hydroxy-3-oxopropanoate; D-Ribulose 1,5-bisphosphate; (R)-Methylmalonyl-CoA; Ethylene glycol; Mesaconate; 3-Ethylmalate; 3-Oxalomalate; 3-Propylmalate; Formyl phosphate; 2-Hydroxy-3-oxoadipate; 2-Hydroxy-3-oxosuccinate; trans-2,3-Epoxysuccinate; (R)-3-Hydroxybutanoyl-CoA; L-threo-3-Methylaspartate; L-Malyl-CoA; Iminoaspartate; L-erythro-3-Methylmalyl-CoA; 2-Methylfumaryl-CoA; N-Formylderivatives; (2S)-Ethylmalonyl-CoA; (2S)-Methylsuccinyl-CoA; D-erythro-3-Hydroxyaspartate; (2R)-Ethylmalonyl-CoA; D-Ribulose 1-phosphate

The pathway described above: Glyoxylate and dicarboxylate metabolism - Mycobacterium avium 104
KEGG pathway mav00630
Class: Metabolism > Carbohydrate metabolism

[Modules complete in this genome]
  Glyoxylate cycle (M00012)
  Propanoyl-CoA metabolism, propanoyl-CoA => succinyl-CoA (M00741)
  Glycine cleavage system (M00621)

[Related pathways]
  Glycolysis / Gluconeogenesis; Citrate cycle (TCA cycle); Pentose phosphate pathway; Ascorbate and aldarate metabolism; Fatty acid degradation; Purine metabolism; Alanine, aspartate and glutamate metabolism; Glycine, serine and threonine metabolism; Cysteine and methionine metabolism; Pyruvate metabolism; Carbon fixation by Calvin cycle; Vitamin B6 metabolism; Nitrogen metabolism
